Alanine and Aspartate Metabolism in Croceicoccus marinus E4A9
Subsystem of EMBL GEMs Croceicoccus marinus E4A9, a genome-scale metabolic model of Croceicoccus marinus E4A9. It holds 6 reactions and 9 genes.
The model file names no subsystems; reactions are grouped by the subsystem or pathway that their identifiers have in BiGG, VMH, KEGG or MetaCyc, so a group may be only a fragment of its pathway.

1. Alanine racemase, EC 5.1.1.1
   L-Alanine <=> D-Alanine  (cytosol)
   Genes: WP_066844862.1

2. L-alanine transaminase, EC 2.6.1.2
   2-Oxoglutarate + L-Alanine <=> L-Glutamate + Pyruvate  (cytosol)
   Genes: WP_066846242.1

3. Aspartate transaminase, EC 2.6.1.1
   2-Oxoglutarate + L-Aspartate <=> L-Glutamate + Oxaloacetate  (cytosol)
   Genes: WP_066848113.1 or WP_083988058.1

4. L-asparaginase, EC 3.5.1.38
   L-Asparagine + H2O => L-Aspartate + Ammonium  (cytosol)
   Genes: WP_066849324.1

5. Asparagine synthase (glutamine-hydrolysing), EC 6.3.5.4
   L-Aspartate + ATP + L-Glutamine + H2O => AMP + L-Asparagine + L-Glutamate + H+ + Diphosphate  (cytosol)
   Genes: WP_066843971.1 or WP_066847151.1

6. L-aspartate oxidase, EC 1.4.3.2
   L-Aspartate + H2O + O2 => Hydrogen peroxide + Ammonium + Oxaloacetate  (cytosol)
   Genes: WP_066845887.1 or WP_066850656.1

Genes: WP_066844862.1, WP_066846242.1, WP_066849324.1, WP_066843971.1, WP_066847151.1, WP_066845887.1, WP_066850656.1, WP_066848113.1, WP_083988058.1